A KEGG organism pathway
Organism: Ralstonia pickettii DTP0602 (Prokaryotes > Bacteria > Betaproteobacteria > Ralstonia)
Genes are placed on KEGG's reference pathway by orthology. The organism may not use every step.

## Reaction sequence 1 (genes listed for only part of it)
1. Tetrahydrofolate <=> 5,10-Methylenetetrahydrofolate. 5,10-Methylenetetrahydrofolate + Glycine + H2O <=> Tetrahydrofolate + L-Serine (R00945, EC 2.1.2.1). Catalysed by glycine hydroxymethyltransferase: N234_16050.
2. 5,10-Methylenetetrahydrofolate <=> 5,10-Methenyltetrahydrofolate. 5,10-Methylenetetrahydrofolate + NADP+ <=> 5,10-Methenyltetrahydrofolate + NADPH (R01220, EC 1.5.1.5). Catalysed by methylenetetrahydrofolate dehydrogenase (NADP+) / methenyltetrahydrofolate cyclohydrolase: N234_06850.
3. 5,10-Methenyltetrahydrofolate <=> 10-Formyltetrahydrofolate. 5,10-Methenyltetrahydrofolate + H2O <=> 10-Formyltetrahydrofolate + H+ (R01655, EC 3.5.4.9). Catalysed by methylenetetrahydrofolate dehydrogenase (NADP+) / methenyltetrahydrofolate cyclohydrolase: N234_06850.
4. 10-Formyltetrahydrofolate <=> Tetrahydrofolate. Reaction R00943. No gene is listed for this step.

## Further reactions
  5-Methyltetrahydrofolate <=> Tetrahydrofolate. 5-Methyltetrahydrofolate + L-Homocysteine <=> Tetrahydrofolate + L-Methionine (R00946, EC 2.1.1.13). Catalysed by 5-methyltetrahydrofolate--homocysteine methyltransferase: N234_00540, N234_00545.
  Tetrahydrofolate <=> 5,10-Methylenetetrahydrofolate. [Protein]-S8-aminomethyldihydrolipoyllysine + Tetrahydrofolate <=> Dihydrolipoylprotein + 5,10-Methylenetetrahydrofolate + Ammonia (R04125, EC 2.1.2.10). Catalysed by glycine cleavage system T protein (aminomethyltransferase): N234_20220.
  5,10-Methylenetetrahydrofolate <=> Dihydrofolate. dUMP + 5,10-Methylenetetrahydrofolate <=> Dihydrofolate + dTMP (R02101, EC 2.1.1.45). Catalysed by thymidylate synthase: N234_15280.
  Dihydrofolate <=> Tetrahydrofolate. Tetrahydrofolate + NAD+ <=> Dihydrofolate + NADH + H+ (R00936, EC 1.5.1.3). Catalysed by dihydrofolate reductase: N234_15285.
  Dihydrofolate <=> Tetrahydrofolate. Tetrahydrofolate + NADP+ <=> Dihydrofolate + NADPH + H+ (R00939, EC 1.5.1.3). Catalysed by dihydrofolate reductase: N234_15285.
  5,10-Methylenetetrahydrofolate => 5-Methyltetrahydrofolate. 5-Methyltetrahydrofolate + NAD+ <=> 5,10-Methylenetetrahydrofolate + NADH + H+ (R07168, EC 1.5.1.54). Catalysed by methylenetetrahydrofolate reductase (NADH): N234_01025.
  5,10-Methenyltetrahydrofolate => Folinic acid. Folinic acid <=> 5,10-Methenyltetrahydrofolate + H2O (R02300, EC 2.1.2.10). Catalysed by glycine cleavage system T protein (aminomethyltransferase): N234_20220.
  Folinic acid => 5,10-Methenyltetrahydrofolate. ATP + Folinic acid + H+ <=> ADP + Orthophosphate + 5,10-Methenyltetrahydrofolate (R02301, EC 6.3.3.2). Catalysed by 5-formyltetrahydrofolate cyclo-ligase: N234_01040.
  5,10-Methenyltetrahydrofolate => Tetrahydrofolate. 5'-Phosphoribosylglycinamide + 5,10-Methenyltetrahydrofolate + H2O <=> 5'-Phosphoribosyl-N-formylglycinamide + Tetrahydrofolate (R04326, EC 2.1.2.2). Catalysed by phosphoribosylglycinamide formyltransferase 1: N234_17360.
  10-Formyltetrahydrofolate => Tetrahydrofolate. 10-Formyltetrahydrofolate + H2O <=> Formate + Tetrahydrofolate (R00944, EC 3.5.1.10). Catalysed by formyltetrahydrofolate deformylase: purU (N234_14295).
  10-Formyltetrahydrofolate => Tetrahydrofolate. L-Methionyl-tRNA + 10-Formyltetrahydrofolate <=> Tetrahydrofolate + N-Formylmethionyl-tRNA (R03940, EC 2.1.2.9). Catalysed by methionyl-tRNA formyltransferase: N234_29830, N234_20655.
  10-Formyltetrahydrofolate <=> Tetrahydrofolate. 10-Formyltetrahydrofolate + 5'-Phosphoribosylglycinamide <=> Tetrahydrofolate + 5'-Phosphoribosyl-N-formylglycinamide (R04325, EC 2.1.2.2). Catalysed by phosphoribosylglycinamide formyltransferase 1: N234_17360.
  10-Formyltetrahydrofolate <=> Tetrahydrofolate. 10-Formyltetrahydrofolate + 1-(5'-Phosphoribosyl)-5-amino-4-imidazolecarboxamide <=> Tetrahydrofolate + 1-(5'-Phosphoribosyl)-5-formamido-4-imidazolecarboxamide (R04560, EC 2.1.2.3). Catalysed by phosphoribosylaminoimidazolecarboxamide formyltransferase / IMP cyclohydrolase: purH (N234_02420).
  Folate => Tetrahydrofolate. Tetrahydrofolate + 2 NAD+ <=> Folate + 2 NADH + 2 H+ (R00937, EC 1.5.1.3). Catalysed by dihydrofolate reductase: N234_15285.
  Folate => Tetrahydrofolate. Tetrahydrofolate + 2 NADP+ <=> Folate + 2 NADPH + 2 H+ (R00940, EC 1.5.1.3). Catalysed by dihydrofolate reductase: N234_15285.
  Folate <=> Dihydrofolate. Dihydrofolate + NAD+ <=> Folate + NADH + H+ (R02235, EC 1.5.1.3). Catalysed by dihydrofolate reductase: N234_15285.
  Folate <=> Dihydrofolate. Dihydrofolate + NADP+ <=> Folate + NADPH + H+ (R02236, EC 1.5.1.3). Catalysed by dihydrofolate reductase: N234_15285.

The pathway described above: One carbon pool by folate - Ralstonia pickettii DTP0602
KEGG pathway rpj00670
Class: Metabolism > Metabolism of cofactors and vitamins

## Modules complete in this genome
  Tetrahydrofolate biosynthesis, GTP => THF (M00126)
  Betaine biosynthesis, choline => betaine (M00555)
  Glycine cleavage system (M00621)
